Organism: Physcomitrium patens
Source: MapMan bin assignment (PLAZA 5.0)

Catalytic component CNX6 (2):
- LOC112282891 (uncharacterized LOC112282891)
- LOC112290108 (molybdopterin synthase catalytic subunit)

Sulfur carrier component CNX7 (1):
- LOC112276832 (molybdopterin synthase sulfur carrier subunit)

MapMan bin: Coenzyme metabolism > molybdenum cofactor biosynthesis > molybdopterin biosynthesis > molybdopterin synthase complex
Identifier: 7.1.2.2
Parent bin: Coenzyme metabolism > molybdenum cofactor biosynthesis > molybdopterin biosynthesis
Child terms with annotated genes: Coenzyme metabolism > molybdenum cofactor biosynthesis > molybdopterin biosynthesis > molybdopterin synthase complex > catalytic component CNX6 (2); Coenzyme metabolism > molybdenum cofactor biosynthesis > molybdopterin biosynthesis > molybdopterin synthase complex > sulfur carrier component CNX7 (1)
